Type IV secretion system in Mammaliicoccus sciuri FDAARGOS 285

Genome GCF_002209165.2 (Bacilli); 2 of 18 orthologous groups present.

- VirB4, Type IV secretion system ATPase VirB4 (COG3451): CEP64_RS27790 (WP_088592772.1, 650 aa)
- VirD4, Type IV secretion/DNA transfer system ATPase VirD4/TraG/TraD (COG3505): CEP64_RS27815 (WP_235615548.1, 759 aa)
Not found in this genome: VirB1 (COG6031), VirB2 (COG3838), VirB3 (COG3702), VirB5 (COG6032), VirB6 (COG3704), VirB7 (COG6033), VirB8 (COG3736), VirB9 (COG3504), VirB10 (COG2948), VirB11 (COG0630), VirD2 (COG3843), VirJ (COG3946), TraF (COG4959), TrbD (COG5268), TrbF (COG3701), TrbL (COG3846)
